Organism: Aurantimonas endophytica. Proteins placed by automatic annotation (unreviewed entries).

Sub-pathway: succinyl-CoA from propanoyl-CoA
Step 1 of 3: propionyl-CoA carboxylase (EC 6.4.1.3). Genes: GGR03_000488 (A0A7W6HAE6)
  propanoyl-CoA + hydrogencarbonate + ATP = (S)-methylmalonyl-CoA + ADP + phosphate + H(+) [RHEA:23720]

Pathway: propanoyl-CoA degradation (metabolic intermediate metabolism) in Aurantimonas endophytica.
